Organism: Solanum lycopersicum
Source: PlantRegMap (part 2 of 2)
Method: promoter scan with the factor's binding motif, no further support

Genes with the motif in their promoter, continued:
Solyc06g005370.2, Solyc06g005540.1, Solyc06g007250.2, Solyc06g007610.2, Solyc06g007700.2, Solyc06g008310.2, Solyc06g008510.2, Solyc06g008520.2, Solyc06g008960.2, Solyc06g009370.2, Solyc06g009420.2, Solyc06g009440.1, Solyc06g009490.2, Solyc06g009520.2, Solyc06g010050.1, Solyc06g011580.1, Solyc06g011590.1, Solyc06g016660.2, Solyc06g017860.1, Solyc06g018010.1, Solyc06g018020.1, Solyc06g019200.2, Solyc06g024240.1, Solyc06g024250.1, Solyc06g024290.1,
Solyc06g024340.1, Solyc06g030440.1, Solyc06g030560.1, Solyc06g030580.2, Solyc06g030630.1, Solyc06g033800.1, Solyc06g033810.1, Solyc06g034090.1, Solyc06g035790.2, Solyc06g035840.1, Solyc06g035990.2, Solyc06g036170.1, Solyc06g036380.1, Solyc06g036590.1, Solyc06g036650.1, Solyc06g042970.1, Solyc06g048390.1, Solyc06g048450.2, Solyc06g048620.2, Solyc06g048720.1, Solyc06g048770.2, Solyc06g048800.1, Solyc06g048980.1, Solyc06g049080.2, Solyc06g050240.1,
Solyc06g050330.1, Solyc06g050460.1, Solyc06g050890.1, Solyc06g051050.1, Solyc06g051590.1, Solyc06g051660.1, Solyc06g051990.2, Solyc06g052090.1, Solyc06g052100.1, Solyc06g052130.1, Solyc06g052140.1, Solyc06g053340.2, Solyc06g054080.2, Solyc06g054140.2, Solyc06g054150.1, Solyc06g054160.1, Solyc06g054180.1, Solyc06g054370.1, Solyc06g059770.1, Solyc06g060010.2, Solyc06g060380.2, Solyc06g060440.1, Solyc06g060650.1, Solyc06g060780.2, Solyc06g060880.2,
Solyc06g060990.2, Solyc06g061130.2, Solyc06g061220.1, Solyc06g062410.1, Solyc06g062680.1, Solyc06g062900.2, Solyc06g063080.1, Solyc06g064550.2, Solyc06g064640.2, Solyc06g065060.1, Solyc06g065160.1, Solyc06g065270.2, Solyc06g065510.2, Solyc06g065590.2, Solyc06g065600.1, Solyc06g065890.1, Solyc06g066050.2, Solyc06g066140.1, Solyc06g066300.1, Solyc06g066470.2, Solyc06g067970.1, Solyc06g068000.1, Solyc06g068320.2, Solyc06g068430.2, Solyc06g068530.1,
Solyc06g068960.1, Solyc06g069330.2, Solyc06g071010.2, Solyc06g071530.2, Solyc06g071630.1, Solyc06g071720.1, Solyc06g072040.1, Solyc06g072160.2, Solyc06g072270.2, Solyc06g072300.2, Solyc06g072600.2, Solyc06g072740.1, Solyc06g073160.2, Solyc06g073910.2, Solyc06g074160.1, Solyc06g074380.2, Solyc06g074400.2, Solyc06g074460.2, Solyc06g074530.1, Solyc06g074750.1, Solyc06g074800.1, Solyc06g074890.1, Solyc06g074900.1, Solyc06g075120.1, Solyc06g075390.2,
Solyc06g075790.2, Solyc06g075900.1, Solyc06g075960.1, Solyc06g076620.2, Solyc06g076810.1, Solyc06g082070.2, Solyc06g082100.2, Solyc06g082390.2, Solyc06g082400.1, Solyc06g082530.1, Solyc06g082620.1, Solyc06g082790.1, Solyc06g082870.2, Solyc06g083150.2, Solyc06g083300.2, Solyc06g083870.2, Solyc06g083940.1, Solyc06g084470.2, Solyc06g084480.2, Solyc07g005070.1, Solyc07g005120.2, Solyc07g006580.2, Solyc07g006790.2, Solyc07g007130.1, Solyc07g007210.2,
Solyc07g007700.1, Solyc07g007850.2, Solyc07g008000.2, Solyc07g008370.2, Solyc07g008510.1, Solyc07g008860.2, Solyc07g008880.2, Solyc07g009100.2, Solyc07g009130.2, Solyc07g009370.1, Solyc07g014650.2, Solyc07g017280.1, Solyc07g017400.2, Solyc07g017970.1, Solyc07g018080.1, Solyc07g018150.1, Solyc07g021300.1, Solyc07g021320.2, Solyc07g021330.1, Solyc07g023940.1, Solyc07g025300.1, Solyc07g025500.1, Solyc07g026530.1, Solyc07g026600.1, Solyc07g032030.1,
Solyc07g032320.1, Solyc07g032370.1, Solyc07g032400.1, Solyc07g032500.1, Solyc07g032560.1, Solyc07g032600.1, Solyc07g038040.1, Solyc07g039220.1, Solyc07g039300.1, Solyc07g039520.1, Solyc07g039610.1, Solyc07g040790.2, Solyc07g041460.1, Solyc07g041490.1, Solyc07g041920.2, Solyc07g041970.2, Solyc07g042060.1, Solyc07g042290.1, Solyc07g042420.1, Solyc07g042700.2, Solyc07g043120.1, Solyc07g043160.1, Solyc07g043280.1, Solyc07g044730.2, Solyc07g044790.2,
Solyc07g045490.1, Solyc07g045560.1, Solyc07g047670.2, Solyc07g047700.2, Solyc07g049200.2, Solyc07g049630.1, Solyc07g051880.1, Solyc07g052710.1, Solyc07g052940.2, Solyc07g052950.2, Solyc07g053520.1, Solyc07g053660.2, Solyc07g054010.1, Solyc07g054540.2, Solyc07g055100.2, Solyc07g055660.2, Solyc07g055760.1, Solyc07g056130.1, Solyc07g061770.2, Solyc07g062200.1, Solyc07g062730.1, Solyc07g063140.1, Solyc07g063280.1, Solyc07g063790.1, Solyc07g063920.2,
Solyc07g064300.2, Solyc07g064350.1, Solyc07g064700.2, Solyc07g064800.2, Solyc07g065040.2, Solyc07g065280.2, Solyc07g065390.2, Solyc07g065590.2, Solyc07g065880.2, Solyc07g066210.2, Solyc07g066380.2, Solyc07g066550.2, Solyc08g005320.2, Solyc08g005340.1, Solyc08g005420.2, Solyc08g005570.2, Solyc08g005690.1, Solyc08g006250.1, Solyc08g006700.2, Solyc08g007170.1, Solyc08g007780.2, Solyc08g007850.1, Solyc08g008130.2, Solyc08g008160.2, Solyc08g008190.2,
Solyc08g008570.1, Solyc08g013800.2, Solyc08g013990.2, Solyc08g014060.2, Solyc08g014250.1, Solyc08g014300.2, Solyc08g014430.2, Solyc08g015710.1, Solyc08g015720.1, Solyc08g015800.1, Solyc08g015940.2, Solyc08g016000.1, Solyc08g016170.2, Solyc08g022200.1, Solyc08g022220.1, Solyc08g023250.1, Solyc08g023370.1, Solyc08g028660.1, Solyc08g028730.1, Solyc08g028820.1, Solyc08g029010.1, Solyc08g029190.2, Solyc08g029390.1, Solyc08g036420.1, Solyc08g036570.1,
Solyc08g036580.1, Solyc08g041920.1, Solyc08g041970.1, Solyc08g043150.1, Solyc08g044230.1, Solyc08g044520.1, Solyc08g044530.1, Solyc08g044570.1, Solyc08g045710.1, Solyc08g047890.1, Solyc08g047970.1, Solyc08g047990.1, Solyc08g048010.1, Solyc08g048110.1, Solyc08g048320.1, Solyc08g059760.2, Solyc08g061150.1, Solyc08g061390.1, Solyc08g061460.1, Solyc08g061580.2, Solyc08g061960.2, Solyc08g062540.1, Solyc08g062560.2, Solyc08g062980.1, Solyc08g065130.1,
Solyc08g065210.1, Solyc08g065280.1, Solyc08g065290.1, Solyc08g065530.1, Solyc08g065680.1, Solyc08g065730.1, Solyc08g065850.1, Solyc08g065960.1, Solyc08g065990.2, Solyc08g066530.2, Solyc08g066620.2, Solyc08g066830.1, Solyc08g067120.2, Solyc08g067280.1, Solyc08g067490.1, Solyc08g067530.1, Solyc08g067650.1, Solyc08g067660.2, Solyc08g067690.1, Solyc08g067710.1, Solyc08g068620.1, Solyc08g068740.1, Solyc08g068760.1, Solyc08g074290.2, Solyc08g074620.1,
Solyc08g074660.1, Solyc08g075070.2, Solyc08g075090.2, Solyc08g075110.1, Solyc08g075720.1, Solyc08g075780.2, Solyc08g076690.1, Solyc08g076760.1, Solyc08g076810.2, Solyc08g077030.2, Solyc08g077420.2, Solyc08g077570.1, Solyc08g077640.1, Solyc08g077750.2, Solyc08g077990.2, Solyc08g078150.1, Solyc08g078220.2, Solyc08g078310.2, Solyc08g078630.2, Solyc08g079000.2, Solyc08g079010.1, Solyc08g079440.1, Solyc08g080600.1, Solyc08g080610.1, Solyc08g080850.2,
Solyc08g080900.2, Solyc08g081040.2, Solyc08g081600.1, Solyc08g081880.1, Solyc08g081990.2, Solyc08g082090.1, Solyc08g082180.2, Solyc08g082330.2, Solyc08g082350.2, Solyc08g082410.2, Solyc08g082640.2, Solyc09g005160.1, Solyc09g005450.1, Solyc09g005480.2, Solyc09g007060.2, Solyc09g007090.2, Solyc09g007390.2, Solyc09g007410.2, Solyc09g007500.2, Solyc09g007540.2, Solyc09g008020.2, Solyc09g008050.2, Solyc09g008180.1, Solyc09g008300.2, Solyc09g008350.2,
Solyc09g008620.1, Solyc09g009220.2, Solyc09g009410.2, Solyc09g009650.2, Solyc09g009990.2, Solyc09g010240.1, Solyc09g010750.1, Solyc09g010870.2, Solyc09g011300.2, Solyc09g011530.1, Solyc09g011670.2, Solyc09g014210.1, Solyc09g014360.1, Solyc09g014410.2, Solyc09g014600.1, Solyc09g014870.1, Solyc09g015030.1, Solyc09g015710.1, Solyc09g018000.1, Solyc09g018140.1, Solyc09g018300.1, Solyc09g018320.1, Solyc09g018330.1, Solyc09g018370.2, Solyc09g018470.1,
Solyc09g018730.2, Solyc09g018740.1, Solyc09g018960.2, Solyc09g020130.2, Solyc09g020140.2, Solyc09g020150.2, Solyc09g030430.1, Solyc09g031940.1, Solyc09g037070.1, Solyc09g038190.1, Solyc09g042340.1, Solyc09g042590.1, Solyc09g042740.2, Solyc09g047850.1, Solyc09g055330.1, Solyc09g055390.1, Solyc09g055410.1, Solyc09g055510.1, Solyc09g055520.1, Solyc09g055770.1, Solyc09g055810.1, Solyc09g055970.1, Solyc09g055990.1, Solyc09g056110.1, Solyc09g056120.1,
Solyc09g056250.1, Solyc09g057580.2, Solyc09g057600.1, Solyc09g057750.1, Solyc09g057890.1, Solyc09g059420.1, Solyc09g059460.2, Solyc09g059790.1, Solyc09g060120.1, Solyc09g060210.1, Solyc09g061250.2, Solyc09g061350.1, Solyc09g061510.1, Solyc09g061720.2, Solyc09g061900.1, Solyc09g062990.1, Solyc09g063030.2, Solyc09g064230.1, Solyc09g064280.2, Solyc09g064420.2, Solyc09g064510.2, Solyc09g064640.1, Solyc09g064860.2, Solyc09g064950.1, Solyc09g065170.1,
Solyc09g065320.1, Solyc09g065630.2, Solyc09g065970.1, Solyc09g072530.1, Solyc09g072540.1, Solyc09g072550.1, Solyc09g073010.1, Solyc09g074070.1, Solyc09g074100.2, Solyc09g074340.2, Solyc09g074420.2, Solyc09g074590.1, Solyc09g074620.2, Solyc09g074690.2, Solyc09g074980.2, Solyc09g075770.1, Solyc09g075810.2, Solyc09g076040.2, Solyc09g082220.1, Solyc09g082310.1, Solyc09g082870.1, Solyc09g083090.2, Solyc09g083300.1, Solyc09g083310.1, Solyc09g083320.1,
Solyc09g083370.2, Solyc09g089940.1, Solyc09g089980.1, Solyc09g090760.2, Solyc09g090940.2, Solyc09g091070.1, Solyc09g091460.2, Solyc09g091620.1, Solyc09g092040.2, Solyc09g092070.2, Solyc09g092080.2, Solyc09g092230.2, Solyc09g092460.2, Solyc09g098010.2, Solyc09g098340.2, Solyc09g098350.2, Solyc10g005120.1, Solyc10g005230.2, Solyc10g005370.2, Solyc10g005520.2, Solyc10g005690.2, Solyc10g005970.1, Solyc10g006330.2, Solyc10g007130.2, Solyc10g007160.1,
Solyc10g007170.1, Solyc10g007370.1, Solyc10g007380.1, Solyc10g007390.2, Solyc10g007700.2, Solyc10g008100.2, Solyc10g008380.2, Solyc10g008610.1, Solyc10g008650.1, Solyc10g009010.2, Solyc10g009120.1, Solyc10g009160.2, Solyc10g009230.1, Solyc10g009280.2, Solyc10g012000.1, Solyc10g012370.2, Solyc10g012420.2, Solyc10g017490.1, Solyc10g017540.2, Solyc10g017830.1, Solyc10g018090.1, Solyc10g018100.1, Solyc10g018280.1, Solyc10g018290.1, Solyc10g018330.1,
Solyc10g018510.1, Solyc10g018690.1, Solyc10g018850.1, Solyc10g019250.1, Solyc10g024470.1, Solyc10g036600.1, Solyc10g036610.1, Solyc10g036760.1, Solyc10g036850.1, Solyc10g037950.1, Solyc10g039260.1, Solyc10g039340.1, Solyc10g044580.1, Solyc10g044960.1, Solyc10g044990.1, Solyc10g045360.1, Solyc10g045690.1, Solyc10g046880.1, Solyc10g046900.1, Solyc10g046980.1, Solyc10g047120.1, Solyc10g047250.1, Solyc10g047650.1, Solyc10g047730.1, Solyc10g049650.1,
Solyc10g049680.1, Solyc10g049970.1, Solyc10g050370.1, Solyc10g050460.1, Solyc10g050670.1, Solyc10g050920.1, Solyc10g050930.1, Solyc10g051080.1, Solyc10g051270.1, Solyc10g053940.1, Solyc10g053970.1, Solyc10g054030.1, Solyc10g054140.1, Solyc10g054180.1, Solyc10g054200.1, Solyc10g054780.1, Solyc10g055000.1, Solyc10g055590.1, Solyc10g055690.1, Solyc10g055700.1, Solyc10g061970.1, Solyc10g062120.1, Solyc10g062170.1, Solyc10g074400.1, Solyc10g074430.1,
Solyc10g074490.1, Solyc10g074550.1, Solyc10g074770.1, Solyc10g074880.1, Solyc10g074900.1, Solyc10g076240.1, Solyc10g076770.1, Solyc10g078240.1, Solyc10g078280.2, Solyc10g078620.1, Solyc10g078640.1, Solyc10g078730.1, Solyc10g079000.1, Solyc10g079270.1, Solyc10g079290.1, Solyc10g079390.1, Solyc10g079500.1, Solyc10g079520.1, Solyc10g079530.1, Solyc10g079800.1, Solyc10g079880.1, Solyc10g080020.1, Solyc10g080060.1, Solyc10g080070.1, Solyc10g080130.1,
Solyc10g080320.1, Solyc10g080490.1, Solyc10g081000.1, Solyc10g081070.1, Solyc10g081350.1, Solyc10g081960.1, Solyc10g083410.1, Solyc10g083540.1, Solyc10g083640.1, Solyc10g083800.1, Solyc10g084180.1, Solyc10g084220.1, Solyc10g084510.1, Solyc10g084530.1, Solyc10g084590.2, Solyc10g084700.1, Solyc10g085140.1, Solyc10g085220.1, Solyc10g085250.1, Solyc10g085290.1, Solyc10g085440.1, Solyc10g085490.1, Solyc10g085610.1, Solyc10g085840.1, Solyc10g085890.1,
Solyc10g085930.1, Solyc10g085980.1, Solyc10g086080.1, Solyc10g086240.1, Solyc11g005100.1, Solyc11g005210.1, Solyc11g005250.1, Solyc11g005290.1, Solyc11g005310.1, Solyc11g005380.1, Solyc11g005460.1, Solyc11g005580.1, Solyc11g005930.1, Solyc11g005970.1, Solyc11g006220.1, Solyc11g006520.1, Solyc11g006860.1, Solyc11g006970.1, Solyc11g007060.1, Solyc11g007130.1, Solyc11g007370.1, Solyc11g007930.1, Solyc11g007940.1, Solyc11g008200.1, Solyc11g008710.1,
Solyc11g008760.1, Solyc11g008940.1, Solyc11g010310.1, Solyc11g010440.1, Solyc11g010630.2, Solyc11g010940.1, Solyc11g011620.1, Solyc11g011830.1, Solyc11g011980.1, Solyc11g012090.1, Solyc11g012100.1, Solyc11g012330.1, Solyc11g012400.1, Solyc11g012570.1, Solyc11g012700.1, Solyc11g013000.1, Solyc11g013020.1, Solyc11g013060.1, Solyc11g013400.1, Solyc11g013570.1, Solyc11g017190.1, Solyc11g017250.1, Solyc11g018500.1, Solyc11g018740.1, Solyc11g019920.1,
Solyc11g019970.1, Solyc11g020170.1, Solyc11g020440.1, Solyc11g020560.1, Solyc11g020980.1, Solyc11g021010.1, Solyc11g021030.1, Solyc11g022390.1, Solyc11g022460.1, Solyc11g022600.1, Solyc11g027680.1, Solyc11g027690.1, Solyc11g027700.1, Solyc11g027710.1, Solyc11g027730.1, Solyc11g027770.1, Solyc11g027780.1, Solyc11g027830.1, Solyc11g027920.1, Solyc11g027990.1, Solyc11g028160.1, Solyc11g028180.1, Solyc11g028250.1, Solyc11g030410.1, Solyc11g030420.1,
Solyc11g030490.1, Solyc11g030500.1, Solyc11g030580.1, Solyc11g030640.1, Solyc11g038350.1, Solyc11g039730.1, Solyc11g039920.1, Solyc11g040120.1, Solyc11g042450.1, Solyc11g042620.1, Solyc11g042630.1, Solyc11g042800.1, Solyc11g044920.1, Solyc11g045120.1, Solyc11g045410.1, Solyc11g050700.1, Solyc11g050800.1, Solyc11g050940.1, Solyc11g051080.1, Solyc11g051160.1, Solyc11g056240.1, Solyc11g062330.1, Solyc11g062440.1, Solyc11g065180.1, Solyc11g065220.1,
Solyc11g065620.1, Solyc11g065840.1, Solyc11g065860.1, Solyc11g065930.1, Solyc11g065960.1, Solyc11g066060.1, Solyc11g066100.1, Solyc11g066260.1, Solyc11g066280.1, Solyc11g066300.1, Solyc11g066400.1, Solyc11g066440.1, Solyc11g066490.1, Solyc11g066620.1, Solyc11g066820.1, Solyc11g068480.1, Solyc11g068680.1, Solyc11g068700.1, Solyc11g068710.1, Solyc11g068990.1, Solyc11g069340.1, Solyc11g069390.1, Solyc11g069400.1, Solyc11g069440.1, Solyc11g070030.1,
Solyc11g070130.1, Solyc11g070180.1, Solyc11g071210.1, Solyc11g071370.1, Solyc11g071640.1, Solyc11g071730.1, Solyc11g071780.1, Solyc11g072110.1, Solyc11g072390.1, Solyc11g072400.1, Solyc11g072640.1, Solyc11g072650.1, Solyc11g072740.1, Solyc11g073010.1, Solyc11g073260.1, Solyc12g005280.1, Solyc12g005810.1, Solyc12g005860.1, Solyc12g005900.1, Solyc12g006060.1, Solyc12g006270.1, Solyc12g006300.1, Solyc12g006320.1, Solyc12g007070.1, Solyc12g007180.1,
Solyc12g007280.1, Solyc12g008440.1, Solyc12g008970.1, Solyc12g009000.1, Solyc12g009010.1, Solyc12g009240.1, Solyc12g009380.1, Solyc12g009390.1, Solyc12g009530.1, Solyc12g009620.1, Solyc12g010240.1, Solyc12g010310.1, Solyc12g010370.1, Solyc12g010480.1, Solyc12g010590.1, Solyc12g010640.1, Solyc12g010760.1, Solyc12g010840.1, Solyc12g010930.1, Solyc12g011210.1, Solyc12g011240.1, Solyc12g011260.1, Solyc12g011380.1, Solyc12g011440.1, Solyc12g013500.1,
Solyc12g013860.1, Solyc12g013950.1, Solyc12g014110.1, Solyc12g014610.1, Solyc12g015730.1, Solyc12g015760.1, Solyc12g015930.1, Solyc12g016190.1, Solyc12g016220.1, Solyc12g017410.1, Solyc12g017670.1, Solyc12g019480.1, Solyc12g019730.1, Solyc12g021260.1, Solyc12g026420.1, Solyc12g027470.1, Solyc12g027840.1, Solyc12g033120.1, Solyc12g035170.1, Solyc12g035380.1, Solyc12g035610.1, Solyc12g036350.1, Solyc12g036420.1, Solyc12g036830.1, Solyc12g036850.1,
Solyc12g038050.1, Solyc12g038100.1, Solyc12g038150.1, Solyc12g038220.1, Solyc12g038360.1, Solyc12g038400.1, Solyc12g042500.1, Solyc12g042540.1, Solyc12g042610.1, Solyc12g042980.1, Solyc12g043100.1, Solyc12g044380.1, Solyc12g044400.1, Solyc12g044590.1, Solyc12g044770.1, Solyc12g049220.1, Solyc12g049610.1, Solyc12g049630.1, Solyc12g055830.1, Solyc12g055850.1, Solyc12g056300.1, Solyc12g056410.1, Solyc12g056650.1, Solyc12g056950.1, Solyc12g057150.1,
Solyc12g062200.1, Solyc12g062300.1, Solyc12g062660.1, Solyc12g062940.1, Solyc12g062990.1, Solyc12g070200.1, Solyc12g070220.1, Solyc12g076320.1, Solyc12g077540.1, Solyc12g077610.1, Solyc12g087830.1, Solyc12g088020.1, Solyc12g088090.1, Solyc12g088800.1, Solyc12g088810.1, Solyc12g088960.1, Solyc12g089100.1, Solyc12g089220.1, Solyc12g089300.1, Solyc12g094390.1, Solyc12g094540.1, Solyc12g094580.1, Solyc12g094630.1, Solyc12g094690.1, Solyc12g095790.1,
Solyc12g095830.1, Solyc12g095880.1, Solyc12g095890.1, Solyc12g095920.1, Solyc12g095980.1, Solyc12g096030.1, Solyc12g096070.1, Solyc12g096270.1, Solyc12g096430.1, Solyc12g096640.1, Solyc12g096700.1, Solyc12g098230.1, Solyc12g098240.1, Solyc12g098250.1, Solyc12g098260.1, Solyc12g098270.1, Solyc12g098300.1, Solyc12g098700.1, Solyc12g098830.1, Solyc12g098950.1, Solyc12g099360.1, Solyc12g099420.1, Solyc12g099460.1, SRK2C, ST4.1,
sumo, TBP1, TCP19, TCP20, TCP22, TCP3, TFAM1, THM1, TOP6A, Xpo1

Regulon: Solyc11g045680.1 targets
